Mucin type O-glycan biosynthesis - Cyanistes caeruleus (blue tit)
KEGG pathway ccae00512
Organism: Cyanistes caeruleus (blue tit) (Eukaryotes > Animals > Birds > Passeriformes)
Genes are placed on KEGG's reference pathway by orthology. The organism may not use every step.
Class: Metabolism > Glycan biosynthesis and metabolism

O-glycan biosynthesis, mucin type core (module M00056, partly present)
1) [Protein]-L-serine + UDP-N-acetyl-D-galactosamine => Tn antigen. UDP-N-acetyl-D-galactosamine + [Protein]-L-serine <=> UDP + Tn antigen (R05907, EC 2.4.1.41). Catalysed by polypeptide N-acetylgalactosaminyltransferase: GALNT3 (111932136), GALNT18 (111930845), GALNT13 (111932394), GALNT10 (111935505), GALNT7 (111928430), GALNT5 (111932384), GALNT9 (111936492), GALNTL6 (111927910), GALNT16 (111930274), GALNT15 (111923445), GALNT6 (111944364), GALNT14 (111926597), GALNT17 (111937631), GALNT4 (111937774), GALNT1 (111925354), GALNT11 (111925502), GALNT2 (111926893), GALNT12 (111925322).
2) Tn antigen => Thomsen-Friedenreich antigen. UDP-D-galactose + Tn antigen <=> UDP + Thomsen-Friedenreich antigen (R05908, EC 2.4.1.122). Catalysed by glycoprotein-N-acetylgalactosamine 3-beta-galactosyltransferase: C1GALT1 (111924251), 111944042; C1GALT1-specific chaperone 1: C1GALT1C1 (111928667).
3) Thomsen-Friedenreich antigen => (Gal)1 (GalNAc)1 (GlcNAc)1 (Ser/Thr)1. UDP-N-acetyl-D-glucosamine + Thomsen-Friedenreich antigen <=> UDP + G00025 (R05912, EC 2.4.1.102). Catalysed by beta-1,3-galactosyl-O-glycosyl-glycoprotein beta-1,6-N-acetylglucosaminyltransferase: GCNT1 (111940833); N-acetylglucosaminyltransferase 3, mucin type: GCNT3 (111933895); beta-1,6-N-acetylglucosaminyltransferase 4: GCNT4 (111940636).
4) From the product of step 1: Tn antigen => (GalNAc)1 (GlcNAc)1 (Ser/Thr)1. Reaction R05909. No gene is listed for this step.
5) (GalNAc)1 (GlcNAc)1 (Ser/Thr)1 => (GalNAc)1 (GlcNAc)2 (Ser/Thr)1. UDP-N-acetyl-D-glucosamine + G00028 <=> UDP + G00029 (R05915, EC 2.4.1.148). Catalysed by N-acetylglucosaminyltransferase 3, mucin type: GCNT3.
6) From the product of step 1: Tn antigen => (GalNAc)1 (GlcNAc)1 (Ser/Thr)1. UDP-N-acetyl-D-glucosamine + Tn antigen <=> UDP + G00031 (R05910, EC 2.4.1.102). Catalysed by beta-1,3-galactosyl-O-glycosyl-glycoprotein beta-1,6-N-acetylglucosaminyltransferase: GCNT1.

Further reactions
- Tn antigen => Sialyl-Tn antigen. CMP-N-acetylneuraminate + Tn antigen <=> CMP + Sialyl-Tn antigen (R05911, EC 2.4.3.3). Catalysed by alpha-N-acetylgalactosaminide alpha-2,6-sialyltransferase (sialyltransferase 7A): ST6GALNAC1 (111937266).
- Thomsen-Friedenreich antigen => Sialyl T antigen. CMP-N-acetylneuraminate + Thomsen-Friedenreich antigen <=> CMP + Sialyl T antigen (R05913, EC 2.4.3.4). Catalysed by beta-galactoside alpha-2,3-sialyltransferase (sialyltransferase 4A): ST3GAL1 (111925076); beta-galactoside alpha-2,3-sialyltransferase (sialyltransferase 4B): ST3GAL2 (111945549).
- Sialyl T antigen => (Gal)1 (GalNAc)1 (Neu5Ac)2 (Ser/Thr)1. CMP-N-acetylneuraminate + Sialyl T antigen <=> CMP + G00027 (R05914, EC 2.4.3.3, 2.4.3.7). Catalysed by N-acetylgalactosaminide alpha-2,6-sialyltransferase (sialyltransferase 7C): ST6GALNAC3 (111933158); N-acetylgalactosaminide alpha-2,6-sialyltransferase (sialyltransferase 7D): ST6GALNAC4 (111936951); alpha-N-acetylgalactosaminide alpha-2,6-sialyltransferase (sialyltransferase 7A): ST6GALNAC1; alpha-N-acetylgalactosaminide alpha-2,6-sialyltransferase (sialyltransferase 7B): ST6GALNAC2 (111937267).
- Thomsen-Friedenreich antigen => (Gal)1 (GalNAc)1 (Neu5Ac)1 (Ser/Thr)1. CMP-N-acetylneuraminate + Thomsen-Friedenreich antigen <=> CMP + G10794 (R12704, EC 2.4.3.3). Catalysed by alpha-N-acetylgalactosaminide alpha-2,6-sialyltransferase (sialyltransferase 7A): ST6GALNAC1; alpha-N-acetylgalactosaminide alpha-2,6-sialyltransferase (sialyltransferase 7B): ST6GALNAC2.
- (GalNAc)1 (GlcNAc)1 (Ser/Thr)1 => (Gal)1 (GalNAc)1 (GlcNAc)1 (Ser/Thr)1. UDP-D-galactose + G00031 <=> UDP + G00032 (R07628, EC 2.4.1.-). Catalysed by beta-1,4-galactosyltransferase 5: B4GALT5 (111938416).
